# Glyoxylate and dicarboxylate metabolism - Limosilactobacillus vaginalis
KEGG pathway lva00630
Organism: Limosilactobacillus vaginalis (Prokaryotes > Bacteria > Bacilli > Limosilactobacillus)
Genes are placed on KEGG's reference pathway by orthology. The organism may not use every step.
Class: Metabolism > Carbohydrate metabolism

[Reactions]
  Acetyl-CoA => Acetoacetyl-CoA. 2 Acetyl-CoA <=> CoA + Acetoacetyl-CoA (R00238, EC 2.3.1.9). Catalysed by acetyl-CoA C-acetyltransferase: LV515_09105.
  Glycine => L-Serine. 5,10-Methylenetetrahydrofolate + Glycine + H2O <=> Tetrahydrofolate + L-Serine (R00945, EC 2.1.2.1). Catalysed by glycine hydroxymethyltransferase: LV515_08050.
  Glycine => Ammonia. Glycine + Tetrahydrofolate + NAD+ <=> 5,10-Methylenetetrahydrofolate + Ammonia + CO2 + NADH + H+ (R01221, EC 1.4.1.27). Catalysed by dihydrolipoyl dehydrogenase: lpdA (LV515_03170); glycine cleavage system H protein: LV515_04155.
  L-Glutamate => L-Glutamine. ATP + L-Glutamate + Ammonia <=> ADP + Orthophosphate + L-Glutamine (R00253, EC 6.3.1.2). Catalysed by glutamine synthetase: glnA (LV515_05785).
